One subsystem of AGORA2 Citrobacter freundii ERR2221339, a genome-scale metabolic model of Citrobacter freundii ERR2221339, version 2.01: 10 reactions and 15 genes.

- 5-amino-1-(5-phospho-D-ribosyl)imidazole-4-carboxylate + H+ -> 5-amino-1-(5-phospho-D-ribosyl)imidazole + CO2 in the cytosol. 5aizc decarboxylase (EC 4.1.1.21), encoded by (ERR2221339.contigs.RAST.CDS.2672 and ERR2221339.contigs.RAST.CDS.2671) or ERR2221339.contigs.RAST.CDS.2672 or ERR2221339.contigs.RAST.CDS.2671.
- Adenosine + H2O + H+ -> Inosine + Ammonium in the cytosol. Adenosine Deaminase (EC 3.5.4.4), encoded by ERR2221339.contigs.RAST.CDS.1584.
- Inosine + phosphate <-> Hypoxanthine + alpha-D-Ribose 1-phosphate in the cytosol. Purine-Nucleoside Phosphorylase (Inosine) (EC 2.4.2.1, 2.4.2.15), encoded by (ERR2221339.contigs.RAST.CDS.4053 or ERR2221339.contigs.RAST.CDS.1531) or (ERR2221339.contigs.RAST.CDS.3109 or ERR2221339.contigs.RAST.CDS.2344).
- Deoxyinosine + phosphate <-> 2-Deoxy-D-ribose 1-phosphate + Hypoxanthine in the cytosol. Purine-Nucleoside Phosphorylase (Deoxyinosine) (EC 2.4.2.1, 2.4.2.4), encoded by (ERR2221339.contigs.RAST.CDS.4053 or ERR2221339.contigs.RAST.CDS.1531) or (ERR2221339.contigs.RAST.CDS.2344 or ERR2221339.contigs.RAST.CDS.3109).
- 2-deoxyadenosine + phosphate <-> 2-Deoxy-D-ribose 1-phosphate + Adenine in the cytosol. Purine-Nucleoside Phosphorylase (Deoxyadenosine) (EC 2.4.2.1), encoded by (ERR2221339.contigs.RAST.CDS.1531 or ERR2221339.contigs.RAST.CDS.4053) or (ERR2221339.contigs.RAST.CDS.2344 or ERR2221339.contigs.RAST.CDS.3109).
- Deoxyguanosine + phosphate <-> 2-Deoxy-D-ribose 1-phosphate + Guanine in the cytosol. Purine-Nucleoside Phosphorylase (Deoxyguanosine) (EC 2.4.2.1, 2.4.2.4), encoded by (ERR2221339.contigs.RAST.CDS.1531 or ERR2221339.contigs.RAST.CDS.4053) or (ERR2221339.contigs.RAST.CDS.3109 or ERR2221339.contigs.RAST.CDS.2344).
- Guanosine + phosphate <-> Guanine + alpha-D-Ribose 1-phosphate in the cytosol. Purine-Nucleoside Phosphorylase (Guanosine) (EC 2.4.2.1, 2.4.2.15), encoded by (ERR2221339.contigs.RAST.CDS.4053 or ERR2221339.contigs.RAST.CDS.1531) or (ERR2221339.contigs.RAST.CDS.2344 or ERR2221339.contigs.RAST.CDS.3109).
- Adenosine + H2O -> Adenine + D-ribose in the cytosol. adenosine hydrolase (EC 3.2.2.8), encoded by ERR2221339.contigs.RAST.CDS.4098.
- H2O + IMP -> Inosine + phosphate in the cytosol. 5-Nucleotidase (IMP) (EC 3.1.3.5, 3.1.3.99), encoded by ERR2221339.contigs.RAST.CDS.2701 or ERR2221339.contigs.RAST.CDS.3489 or ERR2221339.contigs.RAST.CDS.708 or ERR2221339.contigs.RAST.CDS.3490 or ERR2221339.contigs.RAST.CDS.3487.
- Diphosphate + Xanthosine 5-phosphate <-> 5-Phospho-alpha-D-ribose 1-diphosphate + Xanthine in the cytosol. Xanthine phosphoribosyltransferase, reversible (EC 2.4.2.22, 2.4.2.8), encoded by ERR2221339.contigs.RAST.CDS.4194 or ERR2221339.contigs.RAST.CDS.2914.

Subsystem: Purine catabolism